Organism: Cardamine hirsuta
Source: MapMan bin assignment (PLAZA 5.0)

Genes assigned to this bin (7):
CARHR005600, CARHR005610, CARHR005980, CARHR090940, CARHR090980, CARHR105870, CARHR124990

MapMan bin: Lipid metabolism > fatty acid biosynthesis > fatty acid desaturation > delta-7/delta-9 fatty acid desaturase (FAD5/ADS)
Identifier: 5.1.7.5
Parent bin: Lipid metabolism > fatty acid biosynthesis > fatty acid desaturation
